Organism: Capsicum annuum
Source: MapMan bin assignment (PLAZA 5.0)

Genes assigned to this bin (1):
- CAN.G1214.2

MapMan bin: Protein biosynthesis > translation initiation > Pre-Initiation Complex (PIC) module > eIF3 mRNA-to-PIC binding complex > component eIF3g
Identifier: 17.4.1.3.7
Parent bin: Protein biosynthesis > translation initiation > Pre-Initiation Complex (PIC) module > eIF3 mRNA-to-PIC binding complex
